Steroid biosynthesis - Mycolicibacterium vaccae
KEGG pathway mvq00100
Organism: Mycolicibacterium vaccae (Prokaryotes > Bacteria > Actinomycetota > Mycolicibacterium)
Derived from the reference map by orthology, which does not show that the pathway is active here.
Class: Metabolism > Lipid metabolism

Reactions
* Obtusifoliol => 4alpha-Methyl-5alpha-ergosta-8,14,24(28)-trien-3beta-ol. Obtusifoliol + 3 [Reduced NADPH---hemoprotein reductase] + 3 Oxygen <=> 4alpha-Methyl-5alpha-ergosta-8,14,24(28)-trien-3beta-ol + Formate + 3 [Oxidized NADPH---hemoprotein reductase] + 4 H2O (R05731, EC 1.14.14.154). Catalysed by sterol 14alpha-demethylase: MYVA_5043.
* Lanosterol => 4,4-Dimethyl-5alpha-cholesta-8,14,24-trien-3beta-ol. Lanosterol + 3 [Reduced NADPH---hemoprotein reductase] + 3 Oxygen <=> 4,4-Dimethyl-5alpha-cholesta-8,14,24-trien-3beta-ol + Formate + 3 [Oxidized NADPH---hemoprotein reductase] + 4 H2O (R05640, EC 1.14.14.154). Catalysed by sterol 14alpha-demethylase: MYVA_5043.
* Lanosterol => 4,4-Dimethyl-5alpha-cholesta-8,14,24-trien-3beta-ol. Lanosterol + 6 Reduced ferredoxin + 6 H+ + 3 Oxygen <=> 4,4-Dimethyl-5alpha-cholesta-8,14,24-trien-3beta-ol + Formate + 6 Oxidized ferredoxin + 4 H2O (R12323, EC 1.14.15.36). Catalysed by sterol 14alpha-demethylase: MYVA_5043.
